# RNA degradation - Microcystis sp. MC19
KEGG pathway miq03018
Organism: Microcystis sp. MC19 (Prokaryotes > Bacteria > Cyanobacteriota > Microcystis)
The steps and any description are KEGG's general ones. This genome's genes are matched to them by orthology.
Only part of this genome's gene assignments is listed here.
Class: Genetic Information Processing > Folding, sorting and degradation

The correct processing, quality control and turnover of cellular RNA molecules are critical to many aspects in the expression of genetic information. In eukaryotes, two major pathways of mRNA decay exist and both pathways are initiated by poly(A) shortening of the mRNA. In the 5' to 3' pathway, this is followed by decapping which then permits the 5' to 3' exonucleolytic degradation of transcripts. In the 3' to 5' pathway, the exosome, a large multisubunit complex, plays a key role. The exosome exists in archaeal cells, too. In bacteria, endoribonuclease E, a key enzyme involved in RNA decay and processing, organizes a protein complex called degradosome. RNase E or R interacts with the phosphate-dependent exoribonuclease polynucleotide phosphorylase, DEAD-box helicases, and additional factors in the RNA-degrading complex.

Genes:
  B5D77_09285: DNA helicase RecQ [K03654; EC 5.6.2.4]
  B5D77_17890: RNA-binding protein hfq [K03666]
  B5D77_22420: molecular chaperone GroEL [K04077; EC 5.6.1.7]
  B5D77_24335: molecular chaperone GroEL [K04077; EC 5.6.1.7]
  B5D77_21240: ATP-dependent RNA helicase [K05592; EC 5.6.2.7]
